Organism: Pseudomonas syringae pv. coryli. Proteins placed by automatic annotation (unreviewed entries).

Sub-pathway: UDP-N-acetyl-alpha-D-glucosamine from N-acetyl-alpha-D-glucosamine 1-phosphate
Step 1 of 1: UDP-N-acetylglucosamine diphosphorylase (EC 2.7.7.23); glucosamine-1-phosphate N-acetyltransferase (EC 2.3.1.157). Genes: glmU (ALO75_03748, A0A0P9S1R6)
  N-acetyl-alpha-D-glucosamine 1-phosphate + UTP + H(+) = UDP-N-acetyl-alpha-D-glucosamine + diphosphate [RHEA:13509]
  alpha-D-glucosamine 1-phosphate + acetyl-CoA = N-acetyl-alpha-D-glucosamine 1-phosphate + CoA + H(+) [RHEA:13725]

Pathway: UDP-N-acetyl-alpha-D-glucosamine biosynthesis (nucleotide-sugar biosynthesis) in Pseudomonas syringae pv. coryli.
